Organism: Iocasia fonsfrigidae NS-1, genome GCF_017751145.1 (Clostridia); 8 of 11 orthologous groups of one pathway present.

- Cdd, Cytidine deaminase (COG0295; EC 3.5.4.5): GM661_RS12485 (WP_230867127.1, 139 aa)
  (1) cytidine + H2O + H(+) = uridine + NH4(+). (2) 2'-deoxycytidine + H2O + H(+) = 2'-deoxyuridine + NH4(+)
- SsnA, Cytosine deaminase (COG0402; EC 3.5.4.1): GM661_RS09740 (WP_230866697.1, 429 aa)
  cytosine + H2O + H(+) = uracil + NH4(+)
- PyrR, Uracil phosphoribosyltransferase (COG2065; EC 2.4.2.9): GM661_RS09055 (WP_230869700.1, 183 aa)
  UMP + diphosphate = 5-phospho-alpha-D-ribose 1-diphosphate + uracil
- Udk, Uridine kinase (COG0572; EC 2.7.1.48): GM661_RS09785 (WP_230866704.1, 547 aa)
  (1) uridine + ATP = UMP + ADP + H(+). (2) cytidine + ATP = CMP + ADP + H(+)
- DeoA, Thymidine phosphorylase (COG0213; EC 2.4.2.4): GM661_RS11130 (WP_230866907.1, 434 aa)
  thymidine + phosphate = 2-deoxy-alpha-D-ribose 1-phosphate + thymine
- NrdA, Ribonucleotide reductase alpha subunit (COG0209; EC 1.17.4.1): GM661_RS17035 (WP_230867871.1, 1157 aa)
  a 2'-deoxyribonucleoside 5'-diphosphate + [thioredoxin]-disulfide + H2O = a ribonucleoside 5'-diphosphate + [thioredoxin]-dithiol
- Udp, Uridine phosphorylase (COG2820; EC 2.4.2.3): GM661_RS07575 (WP_230869464.1, 182 aa), GM661_RS14575 (WP_230867492.1, 247 aa)
  uridine + phosphate = alpha-D-ribose 1-phosphate + uracil
- URH1, Pyrimidine-specific ribonucleoside hydrolase (COG1957; EC 3.2.2.8): GM661_RS07960 (WP_230869531.1, 325 aa)
  a pyrimidine ribonucleoside + H2O = a pyrimidine nucleobase + D-ribose
Not found in this genome: Upp (COG0035), NrdB (COG0208), Tdk (COG1435)

Pathway or system: Pyrimidine salvage.
